Pathway: Cobalamin transport and metabolism - Dinoroseobacter shibae
KEGG pathway dsh04980
Organism: Dinoroseobacter shibae (Prokaryotes > Bacteria > Alphaproteobacteria > Dinoroseobacter)
Derived from the reference map by orthology, which does not show that the pathway is active here.
Class: Organismal Systems > Digestive system

Interactions and regulation (reference wiring, genes placed by orthology)
- Key: -> activation, -| inhibition, => induced expression, =| repressed expression, --- binding, -+- dissociation, ..> indirect effect, -/- lost interaction, ... state change.
- Dshi_0218 [MMAB] -> Cob(II)alamin (binding/association)
- Cobamide coenzyme -> bhbA
- Cobamide coenzyme --- Dshi_2582 [MMAA]
- Dshi_2582 [MMAA] --- bhbA

Genes
- Dshi_0218: putative ATP--cobalamin adenosyltransferase [K00798; EC 2.5.1.17]
- Dshi_2582: LAO/AO transport system kinase [K07588; EC 3.6.5.-]
- bhbA (Dshi_0726): methylmalonyl-CoA mutase, large subunit [K01847; EC 5.4.99.2]
- Dshi_1073: methionine synthase [K00548; EC 2.1.1.13]
- Dshi_1074: homocysteine S-methyltransferase [K00548; EC 2.1.1.13]
- Dshi_1677: putative dehypteroate synthase [K00548; EC 2.1.1.13]
